16S rRNA modification in Roseomonas gilardii U14-5

Genome GCF_001941945.1 (Alphaproteobacteria); 11 of 16 orthologous groups present.

- RsmA, 16S rRNA A1518 and A1519 N6-dimethyltransferase RsmA/KsgA/DIM1 (COG0030; EC 2.1.1.182): RGI145_RS03855 (WP_208863925.1, 291 aa)
- RsmB, 16S rRNA C967 or C1407 C5-methylase, RsmB/RsmF family (COG0144; EC 2.1.1.176): RGI145_RS04150 (WP_075797352.1, 413 aa), RGI145_RS09445 (WP_075798165.1, 449 aa)
- RsmD, 16S rRNA G966 N2-methylase RsmD (COG0742; EC 2.1.1.171): RGI145_RS19525 (WP_075799690.1, 188 aa)
- RsmE, 16S rRNA U1498 N3-methylase RsmE (COG1385; EC 2.1.1.193): RGI145_RS01745 (WP_075796979.1, 248 aa)
- RsmG, 16S rRNA G527 N7-methylase RsmG (COG0357; EC 2.1.1.170): RGI145_RS18600 (WP_075799549.1, 197 aa)
- RmsH, 16S rRNA C1402 N4-methylase RsmH (COG0275; EC 2.1.1.199): RGI145_RS13420 (WP_075798755.1, 319 aa)
- RsmI, 16S rRNA C1402 (ribose-2'-O) methylase RsmI (COG0313; EC 2.1.1.198): RGI145_RS00405 (WP_075799705.1, 328 aa)
- RimM, 16S rRNA maturation factor RimM (COG0806): RGI145_RS07710 (WP_075797892.1, 178 aa)
- RsuA, 16S rRNA U516 or 23S rRNA U2605 pseudouridylate synthase RsuA (COG1187; EC 5.4.99.19): RGI145_RS00005 (WP_075796718.1, 309 aa)
- YbeY, 16S rRNA maturation RNase YbeY (COG0319): RGI145_RS17840 (WP_237183124.1, 178 aa)
- RlmE, 16S rRNA U1369 methylase RlmE/FtsJ (COG0293): RGI145_RS09455 (WP_075798166.1, 224 aa)
Not found in this genome: RsmC (COG2813), IMP4 (COG2136), Nop10 (COG2260), Tsr3 (COG2042), GAR1 (COG3277)
